AGORA2 Roseburia hominis ERR1022292: Purine catabolism
Organism: Roseburia hominis ERR1022292
9 reactions and 12 genes.

1. 5aizc decarboxylase, EC 4.1.1.21
   5-amino-1-(5-phospho-D-ribosyl)imidazole-4-carboxylate + H+ → 5-amino-1-(5-phospho-D-ribosyl)imidazole + CO2  (cytosol)
   Genes: ((ERR1022292.contigs.RAST.CDS.1771 or ERR1022292.contigs.RAST.CDS.3686) and unknown gene) or (ERR1022292.contigs.RAST.CDS.3686 or ERR1022292.contigs.RAST.CDS.1771)

2. 5-Nucleotidase (IMP), EC 3.1.3.5, 3.1.3.99
   H2O + IMP → Inosine + phosphate  (cytosol)
   Genes: ERR1022292.contigs.RAST.CDS.3821

3. Purine-Nucleoside Phosphorylase (Inosine), EC 2.4.2.1, 2.4.2.15
   Inosine + phosphate ⇌ Hypoxanthine + alpha-D-Ribose 1-phosphate  (cytosol)
   Genes: ERR1022292.contigs.RAST.CDS.2240 or ERR1022292.contigs.RAST.CDS.1050 or ERR1022292.contigs.RAST.CDS.838

4. Purine-Nucleoside Phosphorylase (Deoxyinosine), EC 2.4.2.1, 2.4.2.4
   Deoxyinosine + phosphate ⇌ 2-Deoxy-D-ribose 1-phosphate + Hypoxanthine  (cytosol)
   Genes: ERR1022292.contigs.RAST.CDS.2240 or ERR1022292.contigs.RAST.CDS.1050 or ERR1022292.contigs.RAST.CDS.838

5. Purine-Nucleoside Phosphorylase (Deoxyadenosine), EC 2.4.2.1
   2-deoxyadenosine + phosphate ⇌ 2-Deoxy-D-ribose 1-phosphate + Adenine  (cytosol)
   Genes: ERR1022292.contigs.RAST.CDS.1050 or ERR1022292.contigs.RAST.CDS.2240 or ERR1022292.contigs.RAST.CDS.838

6. Purine-Nucleoside Phosphorylase (Deoxyguanosine), EC 2.4.2.1, 2.4.2.4
   Deoxyguanosine + phosphate ⇌ 2-Deoxy-D-ribose 1-phosphate + Guanine  (cytosol)
   Genes: ERR1022292.contigs.RAST.CDS.838 or ERR1022292.contigs.RAST.CDS.1050 or ERR1022292.contigs.RAST.CDS.2240

7. Purine-Nucleoside Phosphorylase (Guanosine), EC 2.4.2.1, 2.4.2.15
   Guanosine + phosphate ⇌ Guanine + alpha-D-Ribose 1-phosphate  (cytosol)
   Genes: ERR1022292.contigs.RAST.CDS.2240 or ERR1022292.contigs.RAST.CDS.1050 or ERR1022292.contigs.RAST.CDS.838

8. xanthine phosphoribosyltransferase, EC 2.4.2.22, 2.4.2.8
   5-Phospho-alpha-D-ribose 1-diphosphate + Xanthine → Diphosphate + Xanthosine 5-phosphate  (cytosol)
   Genes: (ERR1022292.contigs.RAST.CDS.4890 or ERR1022292.contigs.RAST.CDS.762) or (ERR1022292.contigs.RAST.CDS.5203 or ERR1022292.contigs.RAST.CDS.5673)

9. Xanthine:NAD+ Oxidoreductase, EC 1.17.1.4
   H2O + NAD+ + Xanthine → H+ + NADH + Urate  (cytosol)
   Genes: ERR1022292.contigs.RAST.CDS.58 and unknown gene and ERR1022292.contigs.RAST.CDS.59